EMBL GEMs Kushneria marisflavi SW32, a genome-scale metabolic model of Kushneria marisflavi SW32: subsystems with one or two reactions
The model file names no subsystems; reactions are grouped by the subsystem or pathway that their identifiers have in BiGG, VMH, KEGG or MetaCyc, so a group may be only a fragment of its pathway.

1 2 Propanediol Catabolism
- (R)-Propane-1,2-diol -> H2O + Propanal in the cytosol. R Propane 1 2 diol dehydratase, no gene assigned.

Glycolysis
- ATP + 2 H+ + 2-Dehydro-D-gluconate -> ADP + 6-Phospho-2-dehydro-D-gluconate in the cytosol. Dehydrogluconokinase (EC 2.7.1.13), no gene assigned.
- Nicotinamide adenine dinucleotide phosphate - reduced + 6-Phospho-2-dehydro-D-gluconate <-> 6-Phospho-D-gluconate + 2 H+ + Nicotinamide adenine dinucleotide phosphate in the cytosol. Phosphogluconate 2 dehydrogenase (EC 1.1.1.43), encoded by WP_086901315.1.

Benzoate degradation
- Coenzyme A + 3-Oxoadipyl-CoA -> Acetyl-CoA + Succinyl-CoA in the cytosol. 3-oxoadipyl-CoA thiolase (EC 2.3.1.174), encoded by WP_086900649.1.

Urea cycle and metabolism of amino groups
- 4-Aminobutanal + H2O + Nicotinamide adenine dinucleotide phosphate -> 4-Aminobutanoate + 2 H+ + Nicotinamide adenine dinucleotide phosphate - reduced in the cytosol. 4-Aminobutyraldehyde:NAD+ oxidoreductase (EC 1.2.1.3), encoded by WP_086899713.1 or WP_086899719.1.

Tyrosine metabolism
- H2O + Nicotinamide adenine dinucleotide + 2-Hydroxy-5-carboxymethylmuconate-Semialdehyde -> 2 H+ + Nicotinamide adenine dinucleotide - reduced + 5-Carboxymethyl-2-hydroxymuconate in the cytosol. 4 carboxy 2 hydroxymuconate 6 semialdehyde dehydrogenase (EC 1.2.1.60), no gene assigned.
- 2-Hydroxyhepta-2-4-dienedioate <-> 2-Oxohept-3-ene-1,7-dioate in the cytosol. 2-hydroxyhepta-2,4-diene-1,7-dioate isomerase, encoded by WP_086900058.1 or WP_086901737.1.

Aminosugars metabolism
- N-Acetyl-D-glucosamine 6-phosphate <-> N-Acetyl-D-glucosamine 1-phosphate in the cytosol. Phosphoacetylglucosamine mutase (EC 5.4.2.3), no gene assigned.

Nucleotides and nucleic acids
- ATP + Deoxycytidine -> ADP + DCMP + H+ in the cytosol. Deoxycytidine kinase (EC 2.7.1.145, 2.7.1.213, 2.7.1.74), no gene assigned.
- 2 H2O + O2 + Urate -> Allantoin + CO2 + Hydrogen peroxide in the cytosol. Uricase (EC 1.7.3.3), encoded by WP_086899808.1 or WP_086899809.1.

IMP Biosynthesis
- 5-amino-1-(5-phospho-D-ribosyl)imidazole + CO2 <-> 5-amino-1-(5-phospho-D-ribosyl)imidazole-4-carboxylate + H+ in the cytosol. Phosphoribosylaminoimidazole carboxylase (EC 4.1.1.21), encoded by WP_086900828.1 and WP_086900829.1.

Stickland Reaction
- 2-Oxoglutarate + D-Alanine <-> D-Glutamate + Pyruvate in the cytosol. D-alanine transaminase (EC 2.6.1.21), encoded by WP_086899770.1.

Urea cycle/amino group metabolism
- L-Arginine + H2O -> Ornithine + Urea in the cytosol. Arginase (EC 3.5.3.1), encoded by WP_086900492.1 or WP_086901746.1.

Glycine, serine and threonine metabolism
- Betaine aldehyde + H2O + Nicotinamide adenine dinucleotide -> Glycine betaine + 2 H+ + Nicotinamide adenine dinucleotide - reduced in the cytosol. Betaine-aldehyde dehydrogenase (EC 1.2.1.8), encoded by WP_086901333.1 or WP_086901822.1.
- L-Serine -> H+ + Pyruvate + Ammonia in the cytosol. SER AL (EC 4.3.1.19), encoded by WP_086901774.1.

Alternate Carbon and Nitrogen source, Amines and Polyamines Metabolism
- Betaine aldehyde + H2O + Nicotinamide adenine dinucleotide phosphate -> Glycine betaine + 2 H+ + Nicotinamide adenine dinucleotide phosphate - reduced in the cytosol. Betaine-aldehyde dehydrogenase (EC 1.2.1.8), encoded by WP_086901333.1.
- H2O + Choline sulfate -> Choline + H+ + Sulfate in the cytosol. CHOLINE-SULFATASE-RXN (EC 3.1.6.6), encoded by WP_086899309.1.

Aromatic Compound degradation
- Coenzyme A + 4 H+ + O-Succinylbenzoyl-CoA <-> Succinyl-CoA + Benzoyl-CoA in the cytosol. Benzoylsuccinyl-CoA thiolase, no gene assigned.
- 4 H+ + Succinyl-CoA + Benzoate <-> Succinate + Benzoyl-CoA in the cytosol. Succinyl:benzoate CoA transferase, no gene assigned.

Butanoate metabolism
- Nicotinamide adenine dinucleotide + R R 2 3 Butanediol <-> H+ + Nicotinamide adenine dinucleotide - reduced + R Acetoin in the cytosol. R R  butanediol dehydrogenase (EC 1.1.1.4), encoded by WP_086901831.1.
- CO2 + H2O <-> H+ + Bicarbonate in the cytosol. HCO3 equilibration reaction (EC 4.2.1.1), encoded by WP_086898955.1 or WP_086900466.1 (can also be spontaneous).

Cellulose Metabolism
- Phosphate + Cellobiose <-> D-Glucose 1-phosphate + D-Glucose in the cytosol. Cellobiose phosphorylase (EC 2.4.1.20), encoded by WP_086900582.1.

Transport, ABC system
- ATP [cytosol] + H2O [cytosol] + Choline sulfate [periplasm] -> ADP [cytosol] + H+ [cytosol] + Phosphate [cytosol] + Choline sulfate [cytosol]. Choline sulfate ABC transporter, no gene assigned.

Putative Transporters
- Cyanate [extracellular space] + H+ [extracellular space] -> Cyanate [cytosol] + H+ [cytosol]. Cyanate transport via proton symport, encoded by WP_086900185.1.

Secondary transporters
- 2-Dehydro-3-deoxy-D-gluconate [extracellular space] + H+ [extracellular space] <-> 2-Dehydro-3-deoxy-D-gluconate [cytosol] + H+ [cytosol]. 2-dehydro-3-deoxy-D-gluconate transport via proton symport, reversible, encoded by WP_086899787.1.
- H+ [extracellular space] + D-Sorbitol [extracellular space] -> H+ [cytosol] + D-Sorbitol [cytosol]. D sorbitol transport in via proton symport, encoded by WP_086900626.1.

UTP/CTP de novo Synthesis
- (S)-Dihydroorotate + Menaquinone 6 <-> Orotate + Menaquinol 6 in the cytosol. DHORD3 (EC 1.3.3.1), no gene assigned.

Riboflavin metabolism
- GTP + 3 H2O -> Formate + 2 H+ + Diphosphate + 2 5 Diamino 6 hydroxy 4 5 phosphoribosylamino pyrimidine in the cytosol. GTP cyclohydrolase II, encoded by WP_086900184.1 or WP_086901105.1.
- H+ + H2O + 2 5 Diamino 6 hydroxy 4 5 phosphoribosylamino pyrimidine -> 5-Amino-6-(5'-phosphoribosylamino)uracil + Ammonium in the cytosol. Diaminohydroxyphosphoribosylaminopyrimidine deaminase, encoded by WP_086899297.1 or WP_086899845.1 or WP_086901893.1.

Fatty Acid Degradation
- ATP + Coenzyme A + Tetradecanoate (n-C14:0) -> AMP + Diphosphate + Tetradecanoyl-CoA (n-C14:0CoA) in the cytosol. Fatty acid  CoA ligase  tetradecanoate, encoded by WP_086901002.1 or WP_086901456.1.

Methane metabolism
- Formate + Nicotinamide adenine dinucleotide -> CO2 + Nicotinamide adenine dinucleotide - reduced in the cytosol. Formate dehydrogenase (EC 1.2.1.2), encoded by (WP_086899813.1 and WP_086901720.1) or (WP_086900683.1 and WP_086900684.1 and WP_086900685.1).

Energy Metabolism
- 2 Fe3+ [extracellular space] + Ubiquinol [cytosol] -> 2 Fe2+ [extracellular space] + 2 H+ [extracellular space] + Ubiquinone [cytosol]. Quinon:iron(III) oxidoreductase, no gene assigned.
- 3 H+ [cytosol] + Nicotinamide adenine dinucleotide - reduced [cytosol] + Ubiquinone [cytosol] -> Nicotinamide adenine dinucleotide [cytosol] + 2 H+ [extracellular space] + Ubiquinol [cytosol]. NADH dehydrogenase, encoded by WP_086899607.1.

Photosynthesis
- H+ + Nicotinamide adenine dinucleotide phosphate + 2 Reduced ferredoxin <-> Nicotinamide adenine dinucleotide phosphate - reduced + 2 Oxidized ferredoxin in the cytosol. Ferredoxin---NADP+ reductase (EC 1.18.1.2), no gene assigned.

Galactose metabolism
- Alpha-D-Galactose 1-phosphate + H+ + UTP <-> Diphosphate + UDPgalactose in the cytosol. Galactose 1 phosphate uridylyltransferase (EC 2.7.7.64), no gene assigned.

Membrane Metabolism
- 5 L Glutamyl L alanine -> L-Alanine + 5-Oxoproline in the cytosol. GGLUCT2, no gene assigned.

Glucan Metabolism
- 3 H2O + Beta-1,3/1,4-glucan (Barley, n=4, Glc beta1->3,4 Glc) -> 4 D-Glucose in the cytosol. Glucan hydrolysis by beta-1,4- and beta-1,3 glucosidase, encoded by WP_086900625.1.
- 5 H2O + Beta-1,3/1,4-glucan (Barley, n=6, Glc beta1->3,4 Glc) -> 6 D-Glucose in the cytosol. Glucan hydrolysis by beta-1,4- and beta-1,3 glucosidase, encoded by WP_086900625.1.

Terpenoid backbone biosynthesis
- Hydroxymethylglutaryl CoA -> Acetoacetate + Acetyl-CoA in the cytosol. Hydroxymethylglutaryl-CoA lyase (EC 4.1.3.4), encoded by WP_086900235.1.

Channel-type facilitator
- Potassium [cytosol] + H+ [extracellular space] -> H+ [cytosol] + Potassium [extracellular space]. Potassium transport out via proton antiport, encoded by WP_086899424.1 or WP_086899426.1 or WP_086899427.1 or WP_086899428.1 or WP_086899430.1 or WP_086899435.1.

Laminarine Metabolism
- H2O + Laminaribiose -> 2 D-Glucose in the cytosol. Laminaribiase, encoded by WP_086900625.1.

Fructose and mannose metabolism
- GTP + H+ + D-Mannose 1-phosphate -> GDP-D-mannose + Diphosphate in the cytosol. Mannose 1 phosphate guanylyltransferase (EC 2.7.7.13), encoded by WP_086899407.1.
- Nicotinamide adenine dinucleotide + D-Sorbitol -> D-Fructose + H+ + Nicotinamide adenine dinucleotide - reduced in the cytosol. D sorbitol dehydrogenase  D fructose producing (EC 1.1.1.15), encoded by WP_086899662.1.

Polyprenyl Metabolism
- 2-C-methyl-D-erythritol 2,4-cyclodiphosphate + H+ -> 1-hydroxy-2-methyl-2-(E)-butenyl 4-diphosphate + H2O in the cytosol. 2C-methyl-D-erythritol 2,4 cyclodiphosphate dehydratase, encoded by WP_086899692.1.

Inositol phosphate metabolism
- D-Glucose 6-phosphate -> 1D-myo-Inositol 1-phosphate in the cytosol. Myo Inositol 1 phosphate synthase (EC 5.5.1.4), no gene assigned.

Nicotinate and nicotinamide metabolism
- H+ + Nicotinate + 5-Phospho-alpha-D-ribose 1-diphosphate -> Nicotinate D-ribonucleotide + Diphosphate in the cytosol. NAPRTase (EC 2.4.2.11), encoded by WP_086901019.1.

Other
- H+ + Ammonia <-> Ammonium in the cytosol. Ammomnium proton dissociation, spontaneous (no gene).

Biomass and maintenance functions
- ATP + H2O -> ADP + H+ + Phosphate in the cytosol. Nucleoside-triphosphatase (ATP) (EC 3.6.4.9), encoded by WP_086900716.1 or WP_086900732.1 or WP_086901199.1.
- ATP + H2O -> ADP + H+ + Phosphate in the cytosol. ATP maintenance requirement (EC 3.6.1.15, 3.6.1.3, 3.6.1.5), spontaneous (no gene).

Membrane bioenergetics
- 2 H+ [cytosol] + Nitrate [cytosol] + Menaquinol 7 [cytosol] -> H2O [cytosol] + Nitrite [cytosol] + 2 H+ [extracellular space] + Menaquinone 7 [cytosol]. Nitrate reductase, no gene assigned.

Glutathione metabolism
- ATP + 2 H2O + 5-Oxoproline -> ADP + L-Glutamate + H+ + Phosphate in the cytosol. 5-Oxoproline amidohydrolase (ATP-hydrolysing) (ir) (EC 3.5.2.9), encoded by WP_086900272.1 or WP_086900273.1.

Gluconeogenesis
- H+ + Pyruvate + Lipoamide -> CO2 + S-Acetyldihydrolipoamide in the cytosol. Pyruvate dehydrogenase (lipoamide) (EC 1.2.4.1), encoded by WP_086899463.1.
- Coenzyme A + S-Acetyldihydrolipoamide <-> Acetyl-CoA + Dihydrolipoamide in the cytosol. Pyruvate dehydrogenase (dihydrolipoamide) reversible (EC 2.3.1.12), encoded by WP_086899462.1.

Respiration
- ATP + Diphosphate -> ADP + Inorganic triphosphate in the cytosol. Polyphosphate kinase, encoded by WP_086900935.1.

Vitamin B6 metabolism
- O2 + Pyridoxine -> Hydrogen peroxide + Pyridoxal in the cytosol. Pyridoxine oxidase (EC 1.4.3.5), encoded by WP_086898974.1 or WP_086901202.1.

Pyridoxine Metabolism
- 2 Hydrogen peroxide + Pyridoxamine -> 2 H2O + Ammonium + 0.5 O2 + Pyridoxal in the cytosol. Pyridoxal oxidase (EC 1.4.3.5), encoded by WP_086898974.1.

Alternate Carbon source
- H2O + Raffinose -> D-Fructose + Melibiose in the periplasm. Raffinose hydrolase (EC 3.2.1.26), no gene assigned.

Pentose and glucuronate interconversions
- ATP + D-Ribulose -> ADP + H+ + D-Ribulose 5-phosphate in the cytosol. RBK Dr (EC 2.7.1.16, 2.7.1.47), encoded by WP_086900065.1.

Nucleotides
- ATP + H+ + Sulfate -> Adenosine 5'-phosphosulfate + Diphosphate in the cytosol. Sulfate adenylyltransferase (EC 2.7.7.4), encoded by WP_086901169.1 and WP_086901170.1.

Glycogen and sucrose metabolism
- D-Fructose 6-phosphate + UDPglucose -> H+ + Sucrose 6-phosphate + UDP in the cytosol. Sucrose phosphate synthase (EC 2.4.1.14), encoded by WP_086899293.1.

Alanine, aspartate and glutamate metabolism
- Pyruvate + L-Serine <-> L-Alanine + Hydroxypyruvate in the cytosol. Serine-pyruvate aminotransferase (EC 2.6.1.51), encoded by WP_086900830.1.

Oxidoreduction of electron transfer metabolites
- H+ + Nicotinamide adenine dinucleotide phosphate - reduced + Succinyl-CoA <-> Coenzyme A + Nicotinamide adenine dinucleotide phosphate + Succinic semialdehyde in the cytosol. Succinyl-coA reductase (NADPH) (EC 1.2.1.76), encoded by WP_086899147.1.

SUCC transport
- ATP [cytosol] + H2O [cytosol] + Succinate [extracellular space] -> ADP [cytosol] + H+ [cytosol] + Phosphate [cytosol] + Succinate [cytosol]. Succinate transport via ABC system, encoded by WP_086901488.1.

Phosphate and sulfur
- 4 H+ + 3 Nicotinamide adenine dinucleotide phosphate - reduced + Sulfite -> 3 H2O + Hydrogen sulfide + 3 Nicotinamide adenine dinucleotide phosphate in the cytosol. Sulfite reductase  NADPH2 (EC 1.8.1.2), encoded by WP_086899215.1 or WP_086899216.1.

Cofactor and Prosthetic Group Metabolism
- Hydrogen peroxide + Reduced thioredoxin -> 2 H2O + Oxidized thioredoxin in the cytosol. Hydrogen peroxide reductase (thioredoxin) (EC 1.11.1.16), encoded by (WP_086899326.1 and WP_086901282.1) or (WP_086899470.1 and WP_086900843.1) or (WP_086899470.1 and WP_086901282.1).

Thiamine metabolism
- H2O + Thiamin -> 4-Amino-5-hydroxymethyl-2-methylpyrimidine + 4-Methyl-5-(2-hydroxyethyl)-thiazole + H+ in the cytosol. Thiaminase (EC 3.5.99.2), encoded by WP_086901049.1.

Tryptophan metabolism
- 2-Oxoglutarate + L-Tryptophan <-> L-Glutamate + Indolepyruvate in the cytosol. Tryptophan transaminase (EC 2.6.1.27), encoded by WP_086900309.1 or WP_086900642.1 or WP_086901192.1.

Xylan Metabolism
- 2 H2O + Xylotriose <-> 3 D-Xylose in the cytosol. Exo-xylosidase, encoded by WP_086900625.1.
- H2O + Xylobiose <-> 2 D-Xylose in the cytosol. Exo-xylosidase, encoded by WP_086900625.1.